Target: PIK3R2
Organism: Homo sapiens
Evidence: text mining, prediction, high-throughput screens or automatic expansion of pathway diagrams; not curated as such by hand
Identifier: O00459
Protein name: Phosphatidylinositol 3-kinase regulatory subunit beta

Text-mined or predicted regulation:
Transcription factors without a cited paper, each regulates transcription of PIK3R2: CEBPA, CTCF, E2F1, E2F4, EGR1, ETS1, HNF4A, MITF, ZNF263 [PAZAR, DoRothEA confidence D]; CTCFL, DEAF1, FOXJ2, FOXP2, HMGN3, IRF2, KLF1, MAZ, MBD2, MBD3, MXI1, MYCN, THAP1, ZBTB33, ZHX1, ZNF207, ZNF92 [ReMap, DoRothEA confidence D]; RFX5 [JASPAR, ReMap, DoRothEA confidence C]; SPI1 [ENCODE-proximal, PAZAR, DoRothEA confidence D]; TFAP2C [JASPAR, PAZAR, DoRothEA confidence C]